A KEGG organism pathway
Organism: Mahella australiensis (Prokaryotes > Bacteria > Clostridia > Mahella)
The steps and any description are KEGG's general ones. This genome's genes are matched to them by orthology.

Reactions:
  1-Hydroxymethylnaphthalene => 1-Naphthaldehyde. 1-Hydroxymethylnaphthalene + NAD+ <=> 1-Naphthaldehyde + NADH + H+ (R06917, EC 1.1.1.1). Catalysed by alcohol dehydrogenase: Mahau_2786; acetaldehyde dehydrogenase / alcohol dehydrogenase: acetaldehyde dehydrogenase (Mahau_2335).
  (2-Naphthyl)methanol => 2-Naphthaldehyde. (2-Naphthyl)methanol + NAD+ <=> 2-Naphthaldehyde + NADH + H+ (R06927, EC 1.1.1.1). Catalysed by alcohol dehydrogenase: Mahau_2786; acetaldehyde dehydrogenase / alcohol dehydrogenase: acetaldehyde dehydrogenase.

This pathway is Naphthalene degradation - Mahella australiensis.
KEGG pathway mas00626
Class: Metabolism > Xenobiotics biodegradation and metabolism
